Organism: Beta vulgaris
Source: MapMan bin assignment (PLAZA 5.0)

Genes assigned to this bin (1):
- EL10Ac2g04376

MapMan bin: Carbohydrate metabolism > nucleotide sugar biosynthesis > UDP-N-acetylglucosamine biosynthesis > de novo biosynthesis > glutamine:fructose-6-phosphate amidotransferase
Identifier: 3.13.9.1.1
Parent bin: Carbohydrate metabolism > nucleotide sugar biosynthesis > UDP-N-acetylglucosamine biosynthesis > de novo biosynthesis
